Pathway: Valine, leucine and isoleucine degradation - Natrialba magadii
KEGG pathway nmg00280
Organism: Natrialba magadii (Prokaryotes > Archaea > Methanobacteriota > Natrialba)
Derived from the reference map by orthology, which does not show that the pathway is active here.
Class: Metabolism > Amino acid metabolism

Propanoyl-CoA metabolism, propanoyl-CoA => succinyl-CoA (module M00741, complete in this genome)
(1) Propanoyl-CoA => (S)-Methylmalonyl-CoA. ATP + Propanoyl-CoA + HCO3- <=> ADP + Orthophosphate + (S)-Methylmalonyl-CoA (R01859, EC 6.4.1.3). Catalysed by acetyl-CoA/propionyl-CoA/long-chain acyl-CoA carboxylase, biotin carboxylase, biotin carboxyl carrier protein: pccA1 (Nmag_2123), pccA2 (Nmag_3094), pccA3 (Nmag_4033); acetyl-CoA/propionyl-CoA carboxylase carboxyl transferase subunit: pccB2 (Nmag_3092); acetyl-CoA/propionyl-CoA carboxylase, PccX subunit: Nmag_3093.
(2) (S)-Methylmalonyl-CoA <=> (R)-Methylmalonyl-CoA. (R)-Methylmalonyl-CoA <=> (S)-Methylmalonyl-CoA (R02765, EC 5.1.99.1). Catalysed by methylmalonyl-CoA/ethylmalonyl-CoA epimerase: mce (Nmag_0555).
(3) (R)-Methylmalonyl-CoA <=> Succinyl-CoA (R00833, EC 5.4.99.2). Catalysed by methylmalonyl-CoA mutase, N-terminal domain: mmcA2 (Nmag_0558), mmcA1 (Nmag_0817); methylmalonyl-CoA mutase, C-terminal domain: mmcB (Nmag_2472).

Further reactions
  L-Leucine <=> 4-Methyl-2-oxopentanoate. L-Leucine + 2-Oxoglutarate <=> 4-Methyl-2-oxopentanoate + L-Glutamate (R01090, EC 2.6.1.42). Catalysed by branched-chain amino acid aminotransferase: ilvE (Nmag_0947), pabC (Nmag_2794).
  Enzyme N6-(dihydrolipoyl)lysine => Enzyme N6-(lipoyl)lysine. Enzyme N6-(dihydrolipoyl)lysine + NAD+ <=> Enzyme N6-(lipoyl)lysine + NADH + H+ (R07618, EC 1.8.1.4). Catalysed by dihydrolipoyl dehydrogenase: lpdA1 (Nmag_1665).
  3-Methylbutanoyl-CoA => 3-Methylcrotonyl-CoA. 3-Methylbutanoyl-CoA + FAD <=> 3-Methylcrotonyl-CoA + FADH2 (R04095, EC 1.3.8.7). Catalysed by acyl-CoA dehydrogenase: acd3 (Nmag_2124), acd6 (Nmag_3108), acd7 (Nmag_3134), acd8 (Nmag_3408), acd9 (Nmag_3415), acd10 (Nmag_3454), acd11 (Nmag_3879).
  L-Leucine <=> 4-Methyl-2-oxopentanoate. L-Leucine + H2O + NAD+ <=> 4-Methyl-2-oxopentanoate + Ammonia + NADH + H+ (R01088, EC 1.4.1.9). Catalysed by leucine dehydrogenase: Nmag_2994.
  (S)-2-Methylbutanoyl-CoA => 2-Methylbut-2-enoyl-CoA. (S)-2-Methylbutanoyl-CoA + Acceptor <=> 2-Methylbut-2-enoyl-CoA + Reduced acceptor (R03172, EC 1.3.8.7). Catalysed by acyl-CoA dehydrogenase: acd3, acd6, acd7, acd8, acd9, acd10, acd11.
  2-Methylacetoacetyl-CoA => Propanoyl-CoA + Acetyl-CoA. Propanoyl-CoA + Acetyl-CoA <=> CoA + 2-Methylacetoacetyl-CoA (R00927, EC 2.3.1.16). Catalysed by acetyl-CoA acyltransferase: acaB7 (Nmag_2116), acaB3 (Nmag_2900), acaB2 (Nmag_3409).
  Acetyl-CoA <=> Acetoacetyl-CoA. 2 Acetyl-CoA <=> CoA + Acetoacetyl-CoA (R00238, EC 2.3.1.16, 2.3.1.9). Catalysed by acetyl-CoA C-acetyltransferase: acaB2, acaB4 (Nmag_0596), acaB1 (Nmag_2477), acaB6 (Nmag_3319), Nmag_3931, acaB5 (Nmag_4020); acetyl-CoA acyltransferase: acaB7, acaB3, acaB2.
  Acetyl-CoA + Acetoacetyl-CoA => (S)-3-Hydroxy-3-methylglutaryl-CoA. (S)-3-Hydroxy-3-methylglutaryl-CoA + CoA <=> Acetyl-CoA + H2O + Acetoacetyl-CoA (R01978, EC 2.3.3.10). Catalysed by hydroxymethylglutaryl-CoA synthase: hmgB (Nmag_0401), Nmag_0597, Nmag_4021.
  2-Methylpropanoyl-CoA => 2-Methylprop-2-enoyl-CoA. 2-Methylpropanoyl-CoA + Acceptor <=> 2-Methylprop-2-enoyl-CoA + Reduced acceptor (R02661, EC 1.3.8.7). Catalysed by acyl-CoA dehydrogenase: acd3, acd6, acd7, acd8, acd9, acd10, acd11.
  (S)-Methylmalonate semialdehyde => Methylmalonate. (S)-Methylmalonate semialdehyde + NAD+ + H2O <=> Methylmalonate + NADH + H+ (R03869, EC 1.2.1.3). Catalysed by aldehyde dehydrogenase (NAD+): Nmag_0807, Nmag_2155, Nmag_2331, Nmag_2465, Nmag_2918, Nmag_3838, Nmag_4055.
  L-Valine <=> 3-Methyl-2-oxobutanoic acid. L-Valine + 2-Oxoglutarate <=> 3-Methyl-2-oxobutanoic acid + L-Glutamate (R01214, EC 2.6.1.42). Catalysed by branched-chain amino acid aminotransferase: ilvE, pabC.
  L-Valine <=> 3-Methyl-2-oxobutanoic acid. L-Valine + H2O + NAD+ <=> 3-Methyl-2-oxobutanoic acid + Ammonia + NADH + H+ (R01434, EC 1.4.1.9). Catalysed by leucine dehydrogenase: Nmag_2994.
  2-Methyl-3-oxopropanoate => Propanoyl-CoA. 2-Methyl-3-oxopropanoate + CoA + NAD+ <=> Propanoyl-CoA + CO2 + NADH + H+ (R00922, EC 1.2.1.27). Catalysed by malonate-semialdehyde dehydrogenase (acetylating) / methylmalonate-semialdehyde dehydrogenase: mmsA (Nmag_3750).
  L-Isoleucine <=> (S)-3-Methyl-2-oxopentanoic acid. L-Isoleucine + 2-Oxoglutarate <=> (S)-3-Methyl-2-oxopentanoic acid + L-Glutamate (R02199, EC 2.6.1.42). Catalysed by branched-chain amino acid aminotransferase: ilvE, pabC.

Modules complete in this genome
  Propanoyl-CoA metabolism, propanoyl-CoA => succinyl-CoA (M00741)
